One subsystem of kmar (Kluyveromyces_marxianus-GEM), a genome-scale metabolic model of Kluyveromyces marxianus: 22 reactions and 32 genes.

- NAD+ + (S)-Malate <=> NADH + H+ + Oxaloacetate in the cytoplasm. R00342 C3 ((S)-Malate+NAD+<=>Oxaloacetate+NADH+H+), encoded by COBRAProtein411 [gi_574142287_dbj_BAO40079.1_] or COBRAProtein471 [gi_574142623_dbj_BAO40415.1_] or COBRAProtein631 [gi_574143668_dbj_BAO41458.1_] or COBRAProtein471 [gi_574142623_dbj_BAO40415.1_] or COBRAProtein631 [gi_574143668_dbj_BAO41458.1_] or COBRAProtein411 [gi_574142287_dbj_BAO40079.1_] or COBRAProtein471 [gi_574142623_dbj_BAO40415.1_] or COBRAProtein631 [gi_574143668_dbj_BAO41458.1_].
- D-Glycerate + NAD+ <=> Hydroxypyruvate + H+ + NADH in the mitochondrion. R01388 C4 (D-Glycerate+NAD+<=>Hydroxypyruvate+NADH+H+), encoded by COBRAProtein17 [gi_574139924_dbj_BAO37719.1_].
- 2-Phospho-D-glycerate <=> Phosphoenolpyruvate + H2O in the cytoplasm. R00658 C3 (2-Phospho-D-glycerate<=>Phosphoenolpyruvate+H2O), encoded by COBRAProtein76 [gi_574140289_dbj_BAO38084.1_].
- NAD+ + D-Glycerate <=> NADH + H+ + Hydroxypyruvate in the cytoplasm. R01388 C3 (D-Glycerate+NAD+<=>Hydroxypyruvate+NADH+H+), encoded by COBRAProtein17 [gi_574139924_dbj_BAO37719.1_].
- Glycine + 5,10-Methylenetetrahydrofolate + H2O <=> Tetrahydrofolate + L-Serine in the mitochondrion. R00945 C4 (5,10-Methylenetetrahydrofolate+Glycine+H2O<=>Tetrahydrofolate+L-Serine), encoded by COBRAProtein202 [gi_574140969_dbj_BAO38763.1_] or COBRAProtein517 [gi_574142913_dbj_BAO40704.1_] or COBRAProtein202 [gi_574140969_dbj_BAO38763.1_] or COBRAProtein517 [gi_574142913_dbj_BAO40704.1_].
- 2-Phospho-D-glycerate <=> 3-Phospho-D-glycerate in the cytoplasm. R01518 C3 (2-Phospho-D-glycerate<=>3-Phospho-D-glycerate), encoded by COBRAProtein427 [gi_574142356_dbj_BAO40148.1_] or COBRAProtein850 [gi_764014306_dbj_BAO38556.2_] or COBRAProtein34 [gi_574140009_dbj_BAO37804.1_] or COBRAProtein52 [gi_574140132_dbj_BAO37927.1_].
- NAD+ + 3-Phospho-D-glycerate => NADH + H+ + 3-Phosphonooxypyruvate in the cytoplasm. R01513 C3 (3-Phospho-D-glycerate+NAD+=>3-Phosphonooxypyruvate+NADH+H+), encoded by COBRAProtein362 [gi_574141979_dbj_BAO39772.1_].
- L-Glutamate + 3-Phosphonooxypyruvate => O-Phospho-L-serine + 2-Oxoglutarate in the cytoplasm. R04173 C3 (3-Phosphonooxypyruvate+L-Glutamate=>O-Phospho-L-serine+2-Oxoglutarate), encoded by COBRAProtein39 [gi_574140047_dbj_BAO37842.1_].
- O-Phospho-L-serine + H2O => Orthophosphate + L-Serine in the cytoplasm. R00582 C3 (O-Phospho-L-serine+H2O=>L-Serine+Orthophosphate), encoded by COBRAProtein620 [gi_574143579_dbj_BAO41369.1_].
- Glycine + 5,10-Methylenetetrahydrofolate + H2O <=> Tetrahydrofolate + L-Serine in the cytoplasm. R00945 C3 (5,10-Methylenetetrahydrofolate+Glycine+H2O<=>Tetrahydrofolate+L-Serine), encoded by COBRAProtein202 [gi_574140969_dbj_BAO38763.1_] or COBRAProtein517 [gi_574142913_dbj_BAO40704.1_] or COBRAProtein202 [gi_574140969_dbj_BAO38763.1_] or COBRAProtein517 [gi_574142913_dbj_BAO40704.1_].
- (S)-Malate + NAD+ <=> Oxaloacetate + H+ + NADH in the mitochondrion. R00342 C4 ((S)-Malate+NAD+<=>Oxaloacetate+NADH+H+), encoded by COBRAProtein411 [gi_574142287_dbj_BAO40079.1_] or COBRAProtein471 [gi_574142623_dbj_BAO40415.1_] or COBRAProtein631 [gi_574143668_dbj_BAO41458.1_] or COBRAProtein471 [gi_574142623_dbj_BAO40415.1_] or COBRAProtein631 [gi_574143668_dbj_BAO41458.1_] or COBRAProtein411 [gi_574142287_dbj_BAO40079.1_] or COBRAProtein471 [gi_574142623_dbj_BAO40415.1_] or COBRAProtein631 [gi_574143668_dbj_BAO41458.1_].
- Methanol + Hydrogen peroxide => Formaldehyde + 2 H2O in the cytoplasm. R00602 C3 (Methanol+Hydrogenperoxide=>Formaldehyde+2H2O), encoded by COBRAProtein579 [gi_574143282_dbj_BAO41073.1_] or COBRAProtein665 [gi_574143902_dbj_BAO41692.1_] or COBRAProtein579 [gi_574143282_dbj_BAO41073.1_] or COBRAProtein665 [gi_574143902_dbj_BAO41692.1_].
- S-(Hydroxymethyl)glutathione + NAD+ <=> S-Formylglutathione + H+ + NADH in the mitochondrion. R06983 C4 (S-(Hydroxymethyl)glutathione+NAD+<=>S-Formylglutathione+NADH+H+), encoded by COBRAProtein560 [gi_574143178_dbj_BAO40969.1_] or COBRAProtein502 [gi_574142856_dbj_BAO40648.1_].
- beta-D-Fructose 6-phosphate + ATP => ADP + beta-D-Fructose 1,6-bisphosphate in the cytoplasm. R04779 C3 (ATP+beta-D-Fructose6-phosphate=>ADP+beta-D-Fructose1,6-bisphosphate), encoded by COBRAProtein58 [gi_574140168_dbj_BAO37963.1_] or (COBRAProtein683 [gi_574143962_dbj_BAO41752.1_] and COBRAProtein58 [gi_574140168_dbj_BAO37963.1_]) or COBRAProtein683 [gi_574143962_dbj_BAO41752.1_].
- Trimethylamine + H+ + Oxygen + NADPH <=> Trimethylamine N-oxide + H2O + NADP+ in the cytoplasm. R05623 C3 (Trimethylamine+NADPH+H++Oxygen<=>TrimethylamineN-oxide+NADP++H2O), encoded by COBRAProtein291 [gi_574141521_dbj_BAO39314.1_] or COBRAProtein433 [gi_574142385_dbj_BAO40177.1_] or COBRAProtein77 [gi_574140291_dbj_BAO38086.1_] or COBRAProtein272 [gi_574141445_dbj_BAO39239.1_].
- ATP + Glycerone => Glycerone phosphate + ADP in the cytoplasm. R01011 C3 (ATP+Glycerone=>ADP+Glyceronephosphate), encoded by COBRAProtein531 [gi_574143024_dbj_BAO40815.1_].
- D-Glyceraldehyde 3-phosphate + Glycerone phosphate <=> D-Fructose 1,6-bisphosphate in the cytoplasm. R01068 C3 (Glyceronephosphate+D-Glyceraldehyde3-phosphate<=>D-Fructose1,6-bisphosphate), encoded by COBRAProtein470 [gi_574142620_dbj_BAO40412.1_].
- H2O + D-Fructose 1,6-bisphosphate => D-Fructose 6-phosphate + Orthophosphate in the cytoplasm. R00762 C3 (D-Fructose1,6-bisphosphate+H2O=>D-Fructose6-phosphate+Orthophosphate), encoded by COBRAProtein681 [gi_574143953_dbj_BAO41743.1_].
- NAD+ + S-(Hydroxymethyl)glutathione <=> NADH + H+ + S-Formylglutathione in the cytoplasm. R06983 C3 (S-(Hydroxymethyl)glutathione+NAD+<=>S-Formylglutathione+NADH+H+), encoded by COBRAProtein560 [gi_574143178_dbj_BAO40969.1_] or COBRAProtein502 [gi_574142856_dbj_BAO40648.1_].
- H2O + S-Formylglutathione => Formate + Glutathione in the cytoplasm. R00527 C3 (S-Formylglutathione+H2O=>Formate+Glutathione), encoded by COBRAProtein521 [gi_574142945_dbj_BAO40736.1_].
- CoA + Acetate + ATP => AMP + Diphosphate + Acetyl-CoA in the cytoplasm. R00235 C3 (ATP+Acetate+CoA=>AMP+Diphosphate+Acetyl-CoA), encoded by COBRAProtein381 [gi_574142104_dbj_BAO39897.1_] or COBRAProtein593 [gi_574143396_dbj_BAO41187.1_] or COBRAProtein381 [gi_574142104_dbj_BAO39897.1_] or COBRAProtein593 [gi_574143396_dbj_BAO41187.1_].
- NAD+ + 5-Methyltetrahydrofolate <=> NADH + H+ + 5,10-Methylenetetrahydrofolate in the cytoplasm. R07168 C3 (5-Methyltetrahydrofolate+NAD+<=>5,10-Methylenetetrahydrofolate+NADH+H+), encoded by COBRAProtein195 [gi_574140940_dbj_BAO38734.1_] or COBRAProtein662 [gi_574143879_dbj_BAO41669.1_] or COBRAProtein662 [gi_574143879_dbj_BAO41669.1_].

Genes: COBRAProtein411, COBRAProtein471, COBRAProtein631, COBRAProtein17, COBRAProtein76, COBRAProtein202, COBRAProtein517, COBRAProtein427, COBRAProtein850, COBRAProtein34, COBRAProtein52, COBRAProtein521, COBRAProtein470, COBRAProtein681, COBRAProtein579, COBRAProtein665, COBRAProtein362, COBRAProtein620, COBRAProtein560, COBRAProtein502, COBRAProtein58, COBRAProtein683, COBRAProtein291, COBRAProtein433, COBRAProtein77, COBRAProtein272, COBRAProtein531, COBRAProtein381, COBRAProtein593, COBRAProtein195, COBRAProtein662, COBRAProtein39

Subsystem: Methane metabolism